Organism: Caballeronia sordidicola. Proteins placed by automatic annotation (unreviewed entries).

Sub-pathway: glutaryl-CoA from L-lysine
Step 6 of 6: dihydrolipoyllysine-residue succinyltransferase (EC 2.3.1.61). Genes: AWB64_02362 (A0A158G7V4), BSU04_13540 (A0A226X3Z4), PAMC26510_21945 (A0A242MP00)
  N(6)-[(R)-dihydrolipoyl]-L-lysyl-[protein] + succinyl-CoA = N(6)-[(R)-S(8)-succinyldihydrolipoyl]-L-lysyl-[protein] + CoA [RHEA:15213]

Pathway: L-lysine degradation via saccharopine pathway (amino-acid degradation) in Caballeronia sordidicola.
